A KEGG organism pathway
Organism: Romboutsia ilealis (Prokaryotes > Bacteria > Clostridia > Romboutsia)
Derived from the reference map by orthology, which does not show that the pathway is active here.
Only part of this genome's gene assignments is listed here.

Reactions:
- Ubiquinone + NADH + H+ => Ubiquinol + NAD+. Ubiquinone + NADH + H+ + 4 H+ <=> Ubiquinol + NAD+ + 4 H+ (R11945, EC 7.1.1.2). Catalysed by NADH-quinone oxidoreductase subunit E: CRIB_93.

Other genes on the map:
- CRIB_59: F-type H+-transporting ATPase subunit a [K02108]
- CRIB_61: F-type H+-transporting ATPase subunit b [K02109]
- CRIB_60: F-type H+-transporting ATPase subunit c [K02110]
- CRIB_63: F-type H+/Na+-transporting ATPase subunit alpha [K02111; EC 7.1.2.2, 7.2.2.1]
- CRIB_65: F-type H+/Na+-transporting ATPase subunit beta [K02112; EC 7.1.2.2, 7.2.2.1]
- CRIB_62: F-type H+-transporting ATPase subunit delta [K02113]
- CRIB_66: F-type H+-transporting ATPase subunit epsilon [K02114]
- CRIB_64: F-type H+-transporting ATPase subunit gamma [K02115]
- CRIB_2233: manganese-dependent inorganic pyrophosphatase [K15986; EC 3.6.1.1]

This pathway is Oxidative phosphorylation - Romboutsia ilealis.
KEGG pathway ril00190
Class: Metabolism > Energy metabolism

Modules complete in this genome:
- F-type ATPase, prokaryotes and chloroplasts (M00157)
